MapMan bin: Amino acid metabolism > biosynthesis > serine family > cysteine > serine O-acetyltransferase (SAT)
Species: Phyllostachys edulis
Database: MapMan bin assignment (PLAZA 5.0)
Identifier: 4.1.4.2.1
Parent bin: Amino acid metabolism > biosynthesis > serine family > cysteine

Genes assigned to this bin (12):
PH02Gene00815, PH02Gene35059, PH02Gene01596, PH02Gene46720, PH02Gene47531, PH02Gene25353, PH02Gene24196, PH02Gene23609, PH02Gene27443, PH02Gene21443, PH02Gene43741, PH02Gene34270
